Arginine biosynthesis - Stieleria magnilauensis
KEGG pathway smae00220
Organism: Stieleria magnilauensis (Prokaryotes > Bacteria > Planctomycetota > Stieleria)
Projected from a reference pathway through KEGG orthologs, so not all of it need apply to this organism.
Only part of this genome's gene assignments is listed here.
Class: Metabolism > Amino acid metabolism

## Ornithine-ammonia cycle (module M00978, partly present)
1) Ammonia => L-Glutamine. ATP + L-Glutamate + Ammonia <=> ADP + Orthophosphate + L-Glutamine (R00253, EC 6.3.1.2). Catalysed by glutamine synthetase: TBK1r_37460, glnII (TBK1r_77940).
2) L-Glutamine => Carbamoyl phosphate. 2 ATP + L-Glutamine + HCO3- + H2O <=> 2 ADP + Orthophosphate + L-Glutamate + Carbamoyl phosphate (R00575, EC 6.3.5.5). Catalysed by carbamoyl-phosphate synthase large subunit: carB (TBK1r_11670); carbamoyl-phosphate synthase small subunit: carA (TBK1r_11530).
3) Carbamoyl phosphate => L-Citrulline. Carbamoyl phosphate + L-Ornithine <=> Orthophosphate + L-Citrulline (R01398, EC 2.1.3.3). Catalysed by ornithine carbamoyltransferase: argF (TBK1r_77490).
4) L-Citrulline => N-(L-Arginino)succinate. ATP + L-Citrulline + L-Aspartate <=> AMP + Diphosphate + N-(L-Arginino)succinate (R01954, EC 6.3.4.5). Catalysed by argininosuccinate synthase: argG (TBK1r_69760).
5) N-(L-Arginino)succinate => L-Arginine. Reaction R01086.
6) L-Arginine => CO2 + Ammonia. Reaction R13308.

## Ornithine biosynthesis, glutamate => ornithine (module M00028, partly present)
1) L-Glutamate => N-Acetyl-L-glutamate. Reaction R00259.
2) N-Acetyl-L-glutamate => N-Acetyl-L-glutamate 5-phosphate. ATP + N-Acetyl-L-glutamate <=> ADP + N-Acetyl-L-glutamate 5-phosphate (R02649, EC 2.7.2.8). Catalysed by acetylglutamate kinase: argB (TBK1r_77500).
3) N-Acetyl-L-glutamate 5-phosphate => N-Acetyl-L-glutamate 5-semialdehyde. N-Acetyl-L-glutamate 5-semialdehyde + Orthophosphate + NADP+ <=> N-Acetyl-L-glutamate 5-phosphate + NADPH + H+ (R03443, EC 1.2.1.38). Catalysed by N-acetyl-gamma-glutamyl-phosphate reductase: argC (TBK1r_50150).
4) N-Acetyl-L-glutamate 5-semialdehyde => N-Acetylornithine. Reaction R02283.
5) N-Acetylornithine => L-Ornithine. N-Acetylornithine + H2O <=> Acetate + L-Ornithine (R00669, EC 3.5.1.16). Catalysed by acetylornithine deacetylase: argE_1 (TBK1r_40760), argE_2 (TBK1r_73470).

## Further reactions
* N-Acetyl-L-citrulline => L-Citrulline. N-Acetyl-L-citrulline + H2O <=> Acetate + L-Citrulline (R09107, EC 3.5.1.16). Catalysed by acetylornithine deacetylase: argE_1, argE_2.
* L-Glutamate <=> Ammonia. L-Glutamate + NAD+ + H2O <=> 2-Oxoglutarate + Ammonia + NADH + H+ (R00243, EC 1.4.1.3). Catalysed by glutamate dehydrogenase (NAD(P)+): gdhA_1 (TBK1r_00980), gdhA_3 (TBK1r_38310), gdhA_4 (TBK1r_54600).
* L-Glutamate <=> Ammonia. L-Glutamate + NADP+ + H2O <=> 2-Oxoglutarate + Ammonia + NADPH + H+ (R00248, EC 1.4.1.3, 1.4.1.4). Catalysed by glutamate dehydrogenase (NAD(P)+): gdhA_1, gdhA_3, gdhA_4; glutamate dehydrogenase (NADP+): gdhA_2 (TBK1r_23400), rocG_1 (TBK1r_27070).
* L-Glutamine => Ammonia. L-Glutamine + H2O <=> L-Glutamate + Ammonia (R00256, EC 3.5.1.2, 6.3.5.5). Catalysed by carbamoyl-phosphate synthase large subunit: carB; carbamoyl-phosphate synthase small subunit: carA; phosphoribosylformylglycinamidine synthase subunit PurQ / glutaminase: purQ (TBK1r_77100).
